Gluconeogenesis in Methanoplanus limicola DSM 2279

Class: Carbohydrate biosynthesis. Proteins placed by automatic annotation (unreviewed entries).

Member: pyruvate, water dikinase (EC 2.7.9.2). Genes: Metlim_0968 (H1YYJ2)
  pyruvate + ATP + H2O = phosphoenolpyruvate + AMP + phosphate + 2 H(+) [RHEA:11364]
Member: triose-phosphate isomerase (EC 5.3.1.1). Genes: tpiA (Metlim_2611, H1Z4A4)
  D-glyceraldehyde 3-phosphate = dihydroxyacetone phosphate [RHEA:18585]
